MapMan bin: Lipid metabolism > lipid trafficking > endoplasmic reticulum-plastid lipid transfer > phospholipid transverse translocation > ALA-ALIS flippase complex > regulatory component ALIS
Species: Brassica napus
Database: MapMan bin assignment (PLAZA 5.0)
Identifier: 5.8.2.1.1.2
Parent bin: Lipid metabolism > lipid trafficking > endoplasmic reticulum-plastid lipid transfer > phospholipid transverse translocation > ALA-ALIS flippase complex

Genes assigned to this bin (13):
A09p22110, A09p60910, C09p28240, A03p37780, A08p00010, C06p29870, C07p29310, C05p55170, C08p44510, C03p45850, A05p36720, A07p24060, A07p27130
